# Amino sugar and nucleotide sugar metabolism - Methylomonas koyamae
KEGG pathway mko00520
Organism: Methylomonas koyamae (Prokaryotes > Bacteria > other Gammaproteobacteria > Methylomonas)
Genes are placed on KEGG's reference pathway by orthology. The organism may not use every step.
Class: Metabolism > Glycan biosynthesis and metabolism

UDP-MurNAc biosynthesis, Fru-6P => UDP-MurNAc (module M00995, complete in this genome):
1) D-Fructose 6-phosphate => D-Glucosamine 6-phosphate. L-Glutamine + D-Fructose 6-phosphate <=> L-Glutamate + D-Glucosamine 6-phosphate (R00768, EC 2.6.1.16). Catalysed by glutamine---fructose-6-phosphate transaminase (isomerizing): MKLM6_0134.
2) D-Glucosamine 6-phosphate <=> alpha-D-Glucosamine 1-phosphate. alpha-D-Glucosamine 1-phosphate <=> D-Glucosamine 6-phosphate (R02060, EC 5.4.2.10). Catalysed by phosphoglucosamine mutase: MKLM6_1024.
3) alpha-D-Glucosamine 1-phosphate => N-Acetyl-alpha-D-glucosamine 1-phosphate. Acetyl-CoA + alpha-D-Glucosamine 1-phosphate <=> CoA + N-Acetyl-alpha-D-glucosamine 1-phosphate (R05332, EC 2.3.1.157). Catalysed by bifunctional UDP-N-acetylglucosamine pyrophosphorylase / glucosamine-1-phosphate N-acetyltransferase: MKLM6_0133.
4) N-Acetyl-alpha-D-glucosamine 1-phosphate => UDP-N-acetyl-alpha-D-glucosamine. UTP + N-Acetyl-alpha-D-glucosamine 1-phosphate <=> Diphosphate + UDP-N-acetyl-alpha-D-glucosamine (R00416, EC 2.7.7.23). Catalysed by bifunctional UDP-N-acetylglucosamine pyrophosphorylase / glucosamine-1-phosphate N-acetyltransferase: MKLM6_0133.
5) UDP-N-acetyl-alpha-D-glucosamine => UDP-N-acetyl-3-(1-carboxyvinyl)-D-glucosamine. Phosphoenolpyruvate + UDP-N-acetyl-alpha-D-glucosamine <=> UDP-N-acetyl-3-(1-carboxyvinyl)-D-glucosamine + Orthophosphate (R00660, EC 2.5.1.7). Catalysed by UDP-N-acetylglucosamine 1-carboxyvinyltransferase: MKLM6_3918.
6) UDP-N-acetyl-3-(1-carboxyvinyl)-D-glucosamine => UDP-N-acetylmuramate. UDP-N-acetylmuramate + NAD+ <=> UDP-N-acetyl-3-(1-carboxyvinyl)-D-glucosamine + NADH + H+ (R03191, EC 1.3.1.98). Catalysed by UDP-N-acetylmuramate dehydrogenase: MKLM6_4031. Alternatively: UDP-N-acetylmuramate + NADP+ <=> UDP-N-acetyl-3-(1-carboxyvinyl)-D-glucosamine + NADPH + H+ (R03192, EC 1.3.1.98). Catalysed by UDP-N-acetylmuramate dehydrogenase: MKLM6_4031.

UDP-Glc biosynthesis, Glc => UDP-Glc (module M00549, complete in this genome):
1) alpha-D-Glucose => alpha-D-Glucose 6-phosphate. ATP + alpha-D-Glucose <=> ADP + alpha-D-Glucose 6-phosphate (R01786, EC 2.7.1.2). Catalysed by glucokinase: MKLM6_3713. Alternatively: Polyphosphate + alpha-D-Glucose <=> Polyphosphate + alpha-D-Glucose 6-phosphate (R02189, EC 2.7.1.63). Catalysed by polyphosphate glucokinase: MKLM6_4278.
2) alpha-D-Glucose 6-phosphate <=> D-Glucose 1-phosphate. D-Glucose 1-phosphate <=> alpha-D-Glucose 6-phosphate (R00959, EC 5.4.2.2). Catalysed by phosphoglucomutase: MKLM6_4213; phosphomannomutase / phosphoglucomutase: MKLM6_0637.
3) D-Glucose 1-phosphate <=> UDP-glucose. UTP + D-Glucose 1-phosphate <=> Diphosphate + UDP-glucose (R00289, EC 2.7.7.9). Catalysed by UTP--glucose-1-phosphate uridylyltransferase: MKLM6_2187.

UDP-MurNAc biosynthesis, anhMurNAc => UDP-MurNAc (module M00996, complete in this genome):
1) 1,6-Anhydro-N-acetyl-beta-muramate => N-Acetylmuramic acid 6-phosphate. ATP + 1,6-Anhydro-N-acetyl-beta-muramate + H2O <=> ADP + N-Acetylmuramic acid 6-phosphate (R12755, EC 2.7.1.170). Catalysed by anhydro-N-acetylmuramic acid kinase: MKLM6_0760.
2) N-Acetylmuramic acid 6-phosphate => N-Acetylmuramate. N-Acetylmuramic acid 6-phosphate + H2O <=> N-Acetylmuramate + Orthophosphate (R11785, EC 3.1.3.105). Catalysed by N-acetyl-D-muramate 6-phosphate phosphatase: MKLM6_2746.
3) N-Acetylmuramate => N-Acetylmuramic acid alpha-1-phosphate. N-Acetylmuramate + ATP <=> N-Acetylmuramic acid alpha-1-phosphate + ADP (R11024, EC 2.7.1.221). Catalysed by N-acetylmuramate 1-kinase: MKLM6_1429.
4) N-Acetylmuramic acid alpha-1-phosphate => UDP-N-acetylmuramate. N-Acetylmuramic acid alpha-1-phosphate + UTP <=> UDP-N-acetylmuramate + Diphosphate (R11025, EC 2.7.7.99). Catalysed by N-acetyl-alpha-D-muramate 1-phosphate uridylyltransferase: MKLM6_1428.

GDP-Man biosynthesis, Fru-6P => GDP-Man (module M01000, complete in this genome):
1) D-Fructose 6-phosphate <=> D-Mannose 6-phosphate. D-Mannose 6-phosphate <=> D-Fructose 6-phosphate (R00772, EC 5.3.1.8). Catalysed by mannose-1-phosphate guanylyltransferase / mannose-6-phosphate isomerase: MKLM6_2228.
2) D-Mannose 6-phosphate <=> D-Mannose 1-phosphate (R01818, EC 5.4.2.8). Catalysed by phosphomannomutase: MKLM6_0935; phosphomannomutase / phosphoglucomutase: MKLM6_0637.
3) D-Mannose 1-phosphate <=> GDP-mannose. GTP + D-Mannose 1-phosphate <=> Diphosphate + GDP-mannose (R00885, EC 2.7.7.13). Catalysed by mannose-1-phosphate guanylyltransferase / mannose-6-phosphate isomerase: MKLM6_2228.

UDP-GlcA/GalA biosynthesis, UDP-Glc => UDP-GlcA => UDP-GalA (module M00999, complete in this genome):
1) UDP-glucose => UDP-glucuronate. UDP-glucose + H2O + 2 NAD+ <=> UDP-glucuronate + 2 NADH + 2 H+ (R00286, EC 1.1.1.22). Catalysed by UDPglucose 6-dehydrogenase: MKLM6_4046.
2) UDP-glucuronate <=> UDP-D-galacturonate (R01385, EC 5.1.3.6). Catalysed by UDP-glucuronate 4-epimerase: MKLM6_2663.

Further reactions:
- UDP-glucose <=> UDP-alpha-D-galactose (R00291, EC 5.1.3.2). Catalysed by UDP-glucose 4-epimerase: MKLM6_2646.
- UDP-N-acetyl-alpha-D-glucosamine <=> UDP-N-acetyl-D-mannosamine (R00420, EC 5.1.3.14). Catalysed by UDP-N-acetylglucosamine 2-epimerase (non-hydrolysing): MKLM6_3041, MKLM6_3114.
- N-Acetyl-D-glucosamine => N-Acetyl-alpha-D-glucosamine 1-phosphate. N-Acetyl-D-glucosamine + ATP <=> N-Acetyl-alpha-D-glucosamine 1-phosphate + ADP (R08968, EC 2.7.1.162, 2.7.1.-). Catalysed by N-acetylmuramate 1-kinase: MKLM6_1429.
- Chitobiose => N-Acetyl-D-glucosamine. Chitobiose + H2O <=> 2 N-Acetyl-D-glucosamine (R00022, EC 3.2.1.52). Catalysed by beta-N-acetylhexosaminidase: MKLM6_2453.
- alpha-D-Glucose 6-phosphate <=> beta-D-Fructose 6-phosphate (R02740, EC 5.3.1.9). Catalysed by glucose-6-phosphate isomerase: MKLM6_3868.
- alpha-D-Glucose 6-phosphate <=> D-Fructose 6-phosphate (R13199, EC 5.3.1.9). Catalysed by glucose-6-phosphate isomerase: MKLM6_3868.
- D-Glucose 1-phosphate <=> ADP-glucose. ATP + D-Glucose 1-phosphate <=> Diphosphate + ADP-glucose (R00948, EC 2.7.7.27). Catalysed by glucose-1-phosphate adenylyltransferase: MKLM6_0790, MKLM6_2803.
- D-Glucose 1-phosphate <=> CDP-glucose. CTP + D-Glucose 1-phosphate <=> Diphosphate + CDP-glucose (R00956, EC 2.7.7.33). Catalysed by glucose-1-phosphate cytidylyltransferase: MKLM6_3121.
- D-Glucose 1-phosphate => dTDP-glucose. dTTP + D-Glucose 1-phosphate <=> Diphosphate + dTDP-glucose (R02328, EC 2.7.7.24). Catalysed by glucose-1-phosphate thymidylyltransferase: MKLM6_3138.
- 1,4-beta-D-Xylan => D-Xylose. D-Xylose + 1,4-beta-D-Xylan <=> 1,4-beta-D-Xylan + H2O (R01433, EC 3.2.1.37). Catalysed by xylan 1,4-beta-xylosidase: MKLM6_0211.
- D-Fructose => D-Fructose 6-phosphate. ATP + D-Fructose <=> ADP + D-Fructose 6-phosphate (R00760, EC 2.7.1.4). Catalysed by fructokinase: MKLM6_3057.

Modules complete in this genome:
- UDP-Glc biosynthesis, Glc => UDP-Glc (M00549)
- UDP-GlcNAc biosynthesis, prokaryotes, Fru-6P => UDP-GlcNAc (M00909)
- UDP-MurNAc biosynthesis, Fru-6P => UDP-MurNAc (M00995)
- UDP-GlcA/GalA biosynthesis, UDP-Glc => UDP-GlcA => UDP-GalA (M00999)
- UDP-MurNAc biosynthesis, anhMurNAc => UDP-MurNAc (M00996)
- GDP-Man biosynthesis, Fru-6P => GDP-Man (M01000)
